A KEGG organism pathway
Organism: Psychrobacillus psychrotolerans (Prokaryotes > Bacteria > Bacilli > Psychrobacillus)
Derived from the reference map by orthology, which does not show that the pathway is active here.
Only part of this genome's gene assignments is listed here.

Reactions
  Pyruvate + Thiamin diphosphate => 2-(alpha-Hydroxyethyl)thiamine diphosphate. Pyruvate + Thiamin diphosphate <=> 2-(alpha-Hydroxyethyl)thiamine diphosphate + CO2 (R00014, EC 1.2.4.1). Catalysed by pyruvate dehydrogenase E1 component subunit beta: ACN6MU_02240.
  2-(alpha-Hydroxyethyl)thiamine diphosphate + Enzyme N6-(lipoyl)lysine <=> [Dihydrolipoyllysine-residue acetyltransferase] S-acetyldihydrolipoyllysine + Thiamin diphosphate (R03270, EC 1.2.4.1). Catalysed by pyruvate dehydrogenase E1 component subunit beta: ACN6MU_02240.
  Enzyme N6-(dihydrolipoyl)lysine <=> Enzyme N6-(lipoyl)lysine. Enzyme N6-(dihydrolipoyl)lysine + NAD+ <=> Enzyme N6-(lipoyl)lysine + NADH + H+ (R07618, EC 1.8.1.4). Catalysed by dihydrolipoyl dehydrogenase: lpdA (ACN6MU_07105).
  Phosphoenolpyruvate => Pyruvate. ATP + Pyruvate <=> ADP + Phosphoenolpyruvate (R00200, EC 2.7.1.40). Catalysed by pyruvate kinase: pyk (ACN6MU_08875).
  Acetate <=> Acetyl adenylate. ATP + Acetate <=> Diphosphate + Acetyl adenylate (R00316, EC 6.2.1.1). Catalysed by acetyl-CoA synthetase: mbcS (ACN6MU_08995), acsA (ACN6MU_09105).
  Acetyl adenylate <=> Acetyl-CoA. Acetyl adenylate + CoA <=> AMP + Acetyl-CoA (R00236, EC 6.2.1.1). Catalysed by acetyl-CoA synthetase: mbcS, acsA.
  Pyruvate => Oxaloacetate. ATP + Pyruvate + HCO3- <=> ADP + Orthophosphate + Oxaloacetate (R00344, EC 6.4.1.1). Catalysed by pyruvate carboxylase: pyc (ACN6MU_02340).
  Phosphoenolpyruvate => Pyruvate. Nucleoside triphosphate + Pyruvate <=> NDP + Phosphoenolpyruvate (R02320, EC 2.7.1.40). Catalysed by pyruvate kinase: pyk.
  (S)-Malate <=> Fumarate. (S)-Malate <=> Fumarate + H2O (R01082, EC 4.2.1.2). Catalysed by fumarate hydratase, class II: fumC (ACN6MU_17595).
  Acetaldehyde <=> Acetate. Acetaldehyde + NADP+ + H2O <=> Acetate + NADPH + H+ (R00711, EC 1.2.1.-). Catalysed by aldehyde dehydrogenase: adh (ACN6MU_16215).

This pathway is Pyruvate metabolism - Psychrobacillus psychrotolerans.
KEGG pathway ppst00620
Class: Metabolism > Carbohydrate metabolism
